One subsystem of EMBL GEMs Janibacter melonis CD11 4, a genome-scale metabolic model of Janibacter melonis CD11 4: 21 reactions and 36 genes.
The model file names no subsystems; reactions are grouped by the subsystem or pathway that their identifiers have in BiGG, VMH, KEGG or MetaCyc, so a group may be only a fragment of its pathway.

1. Calcium transport via ABC system, EC 3.6.3.8
   ATP [cytosol] + H2O [cytosol] + Calcium [extracellular space] → ADP [cytosol] + Calcium [cytosol] + H+ [cytosol] + Phosphate [cytosol]

2. Cytochrome oxidase bd (ubiquinol-8: 2 protons)
   2 H+ [cytosol] + 0.5 O2 [cytosol] + Ubiquinol-8 [cytosol] → H2O [cytosol] + Ubiquinone-8 [cytosol] + 2 H+ [extracellular space]
   Genes: WP_068272043.1 and WP_068272046.1 and WP_068272049.1 and WP_083968392.1

3. Glucose dehydrogenase (ubiquinone-8 as acceptor) (periplasm)
   Ubiquinone-8 [cytosol] + D-Glucose [periplasm] + H2O [periplasm] → Ubiquinol-8 [cytosol] + D-Gluconate [periplasm] + H+ [periplasm]
   Genes: WP_083968983.1

4. L-Lactate dehydrogenase (ubiquinone), EC 1.1.2.3
   L-Lactate + Ubiquinone-8 → Pyruvate + Ubiquinol-8  (cytosol)
   Genes: WP_068271355.1 or WP_068276697.1 or (WP_068269988.1 and WP_068269989.1 and WP_068269991.1)

5. Pyruvate oxidase
   H2O + Pyruvate + Ubiquinone-8 → Acetate + CO2 + Ubiquinol-8  (cytosol)
   Genes: WP_068274794.1

6. NADH dehydrogenase (ubiquinone-8 )
   H+ + Nicotinamide adenine dinucleotide - reduced + Ubiquinone-8 → Nicotinamide adenine dinucleotide + Ubiquinol-8  (cytosol)
   Genes: WP_068277506.1

7. NADPH Quinone Reductase (Ubiquinone-8)
   H+ + Nicotinamide adenine dinucleotide phosphate - reduced + Ubiquinone-8 → Nicotinamide adenine dinucleotide phosphate + Ubiquinol-8  (cytosol)
   Genes: WP_068273331.1

8. NAD transhydrogenase, EC 1.6.1.3
   Nicotinamide adenine dinucleotide + Nicotinamide adenine dinucleotide phosphate - reduced → Nicotinamide adenine dinucleotide - reduced + Nicotinamide adenine dinucleotide phosphate  (cytosol)
   Genes: WP_068272701.1 and WP_068272704.1

9. Nitrate reductase (Ubiquinol-8)
   2 H+ [cytosol] + Nitrate [cytosol] + Ubiquinol-8 [cytosol] → H2O [cytosol] + Nitrite [cytosol] + Ubiquinone-8 [cytosol] + 2 H+ [extracellular space]
   Genes: WP_068273749.1 and WP_068273753.1 and WP_068273755.1 and WP_083968691.1

10. Nitrite Reductase (NADH), EC 1.7.1.4
   5 H+ + 3 Nicotinamide adenine dinucleotide - reduced + Nitrite → 2 H2O + 3 Nicotinamide adenine dinucleotide + Ammonium  (cytosol)
   Genes: (WP_068273658.1 and WP_068274307.1) or (WP_068273658.1 and WP_068273660.1 and WP_068275937.1)

11. QRr
   H+ + Nicotinamide adenine dinucleotide phosphate - reduced + Ubiquinone → Nicotinamide adenine dinucleotide phosphate + Ubiquinol  (cytosol)
   Genes: WP_068272434.1

12. NAD(P) transhydrogenase, EC 1.6.1.1
   Nicotinamide adenine dinucleotide - reduced [cytosol] + Nicotinamide adenine dinucleotide phosphate [cytosol] + 2 H+ [extracellular space] → 2 H+ [cytosol] + Nicotinamide adenine dinucleotide [cytosol] + Nicotinamide adenine dinucleotide phosphate - reduced [cytosol]
   Genes: WP_068272701.1 and WP_068272704.1

13. NAD(P) transhydrogenase (periplasm), EC 1.6.1.1
   Nicotinamide adenine dinucleotide - reduced [cytosol] + Nicotinamide adenine dinucleotide phosphate [cytosol] + 2 H+ [periplasm] → 2 H+ [cytosol] + Nicotinamide adenine dinucleotide [cytosol] + Nicotinamide adenine dinucleotide phosphate - reduced [cytosol]
   Genes: WP_068272701.1 and WP_068272704.1

14. Thioredoxin reductase (NADPH), EC 1.8.1.9
   H+ + Nicotinamide adenine dinucleotide phosphate - reduced + Oxidized thioredoxin → Nicotinamide adenine dinucleotide phosphate + Reduced thioredoxin  (cytosol)
   Genes: trxB [WP_068270864_1] or WP_068271644.1 or trxA [WP_068272517_1] or WP_068275430.1 or WP_068276751.1

15. CYO1a
   2 H+ [cytosol] + 2 Ferricytochrome c [cytosol] + Ubiquinol [cytosol] → 2 H+ [extracellular space] + 2 Ferrocytochrome c C42H53FeN8O6S2 [cytosol] + Ubiquinone [cytosol]
   Genes: WP_068275247.1 and WP_068275250.1 and qcrC [WP_068275252_1]

16. CYO1b
   0.5 O2 + 2 Ferrocytochrome c C42H53FeN8O6S2 → H2O + 2 Ferricytochrome c  (cytosol)
   Genes: WP_068275237.1 and WP_083968796.1 and WP_083968931.1 and WP_083968959.1

17. Dimethyl sulfoxide reductase (Demethylmenaquinol 8)
   2-Demethylmenaquinol 8 [cytosol] + Dimethyl sulfoxide [extracellular space] → 2-Demethylmenaquinone 8 [cytosol] + Dimethyl sulfide [extracellular space] + H2O [extracellular space]

18. NADH dehydrogenase (demethylmenaquinone-8 & 0 protons)
   2-Demethylmenaquinone 8 + H+ + Nicotinamide adenine dinucleotide - reduced → 2-Demethylmenaquinol 8 + Nicotinamide adenine dinucleotide  (cytosol)
   Genes: WP_068277506.1

19. L-Lactate dehydrogenase (menaquinone), EC 1.1.2.3
   L-Lactate + Menaquinone 8 → Menaquinol 8 + Pyruvate  (cytosol)
   Genes: WP_068271355.1 or WP_068276697.1 or (WP_068269988.1 and WP_068269989.1 and WP_068269991.1)

20. Nitrate reductase (Menaquinol-8)
   2 H+ [cytosol] + Menaquinol 8 [cytosol] + Nitrate [cytosol] → H2O [cytosol] + Menaquinone 8 [cytosol] + Nitrite [cytosol] + 2 H+ [extracellular space]
   Genes: WP_068273749.1 and WP_068273753.1 and WP_068273755.1 and WP_083968691.1

21. NADH dehydrogenase (menaquinone-8 & 0 protons)
   H+ + Menaquinone 8 + Nicotinamide adenine dinucleotide - reduced → Menaquinol 8 + Nicotinamide adenine dinucleotide  (cytosol)
   Genes: WP_068277506.1

Genes: WP_068275247.1, WP_068275250.1, qcrC, WP_068275237.1, WP_083968796.1, WP_083968931.1, WP_083968959.1, WP_068272043.1, WP_068272046.1, WP_068272049.1, WP_083968392.1, WP_083968983.1, WP_068271355.1, WP_068276697.1, WP_068269988.1, WP_068269989.1, WP_068269991.1, WP_068277506.1, WP_068273331.1, WP_068272701.1, WP_068272704.1, WP_068273749.1, WP_068273753.1, WP_068273755.1, WP_083968691.1, WP_068273658.1, WP_068274307.1, WP_068273660.1, WP_068275937.1, WP_068274794.1, WP_068272434.1, trxB, WP_068271644.1, trxA, WP_068275430.1, WP_068276751.1

Subsystem: Oxidative Phosphorylation